Clusters of the STRING functional association network
Organism: Pan troglodytes
Each line gives the genes, then the name.

TAF12, GTF2B, TAF3, GTF2A2, GTF2F1, CK820_G0037203, GTF2E1, TAF11, TAF13, GTF2E2, GTF2F2, TAF9B, TAF2, TBP, TAF4, TAF10, TAF4B, TAF6, TAF5, LINC02218, TAF7L, TAF9, TAF8, GTF2A1, TAF1 -> Transcription factor TFIID complex
TAF12, TAF3, CK820_G0037203, TAF11, TAF13, TAF9B, TAF2, TAF4, TAF10, TAF4B, TAF6, TAF5, LINC02218, TAF7L, TAF9, TAF8, TAF1 -> Transcription factor TFIID complex
TAF12, TAF3, TAF11, TAF13, TAF2, TAF10, TAF6, TAF5, TAF7L, TAF9, TAF8, TAF1 -> Transcription factor TFIID complex
TAF11, TAF10, TAF6, TAF5, TAF9, TAF8, TAF1 -> Transcription factor TFIID complex
GTF2B, GTF2F1, GTF2E1, GTF2E2, GTF2F2, TBP -> Transcription factor TFIIF complex, and Transcription factor TFIIE complex
ENSPTRP00000063570, ENSPTRP00000065874, ENSPTRP00000081143, ENSPTRP00000082517, RPS17 -> Mixed, incl. Ribosomal protein S24e, and Ribosomal S3Ae family
GTF2H2C, GTF2H4, GTF2H3, CDK7, ERCC2, GTF2H1, GTF2H5, ERCC3, CCNH, MNAT1 -> Transcription factor TFIIH core complex
GTF2H4, GTF2H3, ERCC2, GTF2H5, ERCC3 -> Transcription factor TFIIH core complex
MED18, MED8, PLPPR4, MED13L, CDK8, MED4, MED11, MED31, MED9, MED1, MED12L, MED10, MED7, MED20, CCNC, CDK19, MED30, MED25, MED22, MED13, ENSPTRP00000059998, MED21, MED23, ENSPTRP00000063941, MED27, PLPPR3, MED19, MED15, MED29, MED17, MED24, MED26, MED6, MED12, MED14, MED28, MED16, ENSPTRP00000093252 -> Mediator complex
MED18, MED8, MED13L, CDK8, MED4, MED11, MED31, MED9, MED1, MED12L, MED10, MED7, MED20, CCNC, CDK19, MED30, MED25, MED22, MED13, MED21, MED23, MED27, MED19, MED15, MED29, MED17, MED24, MED26, MED6, MED12, MED14, MED28, MED16 -> Mediator complex
MED18, MED8, MED4, MED11, MED31, MED9, MED1, MED10, MED7, MED20, MED30, MED22, MED21, MED23, MED19, MED15, MED29, MED17, MED24, MED26, MED6, MED12, MED14, MED28 -> Core mediator complex
MED18, MED8, MED11, MED1, MED10, MED7, MED20, MED30, MED22, MED21, MED23, MED15, MED29, MED17, MED24, MED6, MED12, MED14, MED28 -> Core mediator complex
MED18, MED1, MED20, MED23, MED15, MED29, MED24, MED12, MED14, MED28 -> Core mediator complex
MED18, MED1, MED24, MED12, MED28 -> Mixed, incl. Enucleate erythrocyte development, and Eukaryotic Mediator 12 subunit domain
MED8, MED11, MED10, MED30, MED22, MED17 -> Core mediator complex
MED4, MED31, MED9, MED19, MED26 -> Core mediator complex
MED13L, CDK8, CCNC, CDK19, MED13 -> MID domain of medPIWI, and G0 to G1 transition
ERCC6, HELLS, SSRP1, SUPT16H, RTF1, ELL3, LEO1, WDR61, POLR2C, SUPT6H, SUPT4H1, CTDP1, MLLT1, ELL, POLR2I, IWS1, POLR2D, CDCA7, NELFCD, TCEA2, EAF1, NELFA, POLR2B, ERCC8, ELL2, AFF4, ZBTB24, EEPD1, CDK13, POLR2K, CTR9, POLR2A, TCEA3, NELFB, LOC100609028, C6H6orf15, POLR2F, ENSPTRP00000061528, CCNK, MLLT3, NELFE, ENSPTRP00000064797, CDK12, POLR2L, ELOF1, EAF2, POLR2G, POLR2H, TCEA1, PAF1, POLR2J, AFF4-2, SUPT5H, AFF1, ENSPTRP00000086910, ENSPTRP00000088111, ENSPTRP00000088994, CDC73, UPK3BL1-2, EZHIP-2 -> RNA Polymerase II Transcription Elongation, and RNA polymerase II elongation factor ELL
ERCC6, SSRP1, SUPT16H, RTF1, ELL3, LEO1, WDR61, POLR2C, SUPT6H, SUPT4H1, CTDP1, MLLT1, ELL, POLR2I, IWS1, POLR2D, NELFCD, EAF1, NELFA, POLR2B, ERCC8, ELL2, AFF4, CDK13, POLR2K, CTR9, POLR2A, NELFB, LOC100609028, C6H6orf15, POLR2F, ENSPTRP00000061528, CCNK, MLLT3, NELFE, ENSPTRP00000064797, CDK12, POLR2L, ELOF1, EAF2, POLR2G, POLR2H, TCEA1, PAF1, POLR2J, AFF4-2, SUPT5H, AFF1, ENSPTRP00000086910, ENSPTRP00000088111, ENSPTRP00000088994, CDC73, UPK3BL1-2 -> Formation of RNA Pol II elongation complex
ERCC6, SSRP1, SUPT16H, RTF1, LEO1, WDR61, POLR2C, POLR2I, POLR2D, POLR2B, ERCC8, POLR2K, CTR9, POLR2A, C6H6orf15, POLR2F, ENSPTRP00000061528, ENSPTRP00000064797, POLR2L, ELOF1, POLR2G, POLR2H, PAF1, POLR2J, ENSPTRP00000088111, ENSPTRP00000088994, CDC73, UPK3BL1-2 -> RNA polymerase II, core complex, and Cdc73/Paf1 complex
ERCC6, POLR2C, POLR2I, POLR2D, POLR2B, ERCC8, POLR2K, POLR2A, POLR2F, POLR2L, POLR2G, POLR2H, POLR2J -> RNA polymerase II, core complex
POLR2C, POLR2B, POLR2K, POLR2A, POLR2F, POLR2L, POLR2H -> RNA polymerase II, core complex
SSRP1, SUPT16H, RTF1, LEO1, WDR61, CTR9, C6H6orf15, ENSPTRP00000061528, ELOF1, PAF1, CDC73 -> Cdc73/Paf1 complex, and FACT complex
RTF1, LEO1, WDR61, CTR9, PAF1, CDC73 -> Cdc73/Paf1 complex
ARL6IP1, RSAD1, MRNIP, EIF1AX, LOC455055 -> Mixed, incl. Ribosomal protein S13/S18, and Coproporphyrinogen oxidase activity
ELL3, SUPT4H1, MLLT1, ELL, NELFCD, EAF1, NELFA, ELL2, AFF4, CDK13, NELFB, CCNK, MLLT3, NELFE, CDK12, EAF2, AFF4-2, SUPT5H, AFF1, ENSPTRP00000086910 -> Mixed, incl. Super elongation complex, and NELF complex
ELL3, MLLT1, ELL, EAF1, ELL2, AFF4, MLLT3, EAF2, AFF4-2, AFF1, ENSPTRP00000086910 -> Super elongation complex, and RNA polymerase II elongation factor ELL
MLLT1, ELL, EAF1, MLLT3, AFF1 -> Super elongation complex
SUPT4H1, NELFCD, NELFA, NELFB, NELFE, SUPT5H -> NELF complex, and DSIF complex
HELLS, CDCA7, TCEA2, ZBTB24, TCEA3 -> Transcription elongation factor, TFIIS, and Zinc-finger domain of monoamine-oxidase A repressor R1
TCEANC2, POLR3GL, POLR3C, TBPL2, SNAPC1, BRF1, SNAPC5, POLR3K, RRN3, CD3EAP, POLR1A, GTF3C3, POLR3F, BDP1, POLR3G, ZNRD1, TWISTNB, CRCP, POLR3D, BRF2, MAF1, GTF3C4, SNAPC4, GTF3C1, SNAPC3, GTF3C6, POLR1D, SNAPC2, ENSPTRP00000062055, CRCP-2, POLR3B, POLR3H, POLR1B, POLR2E, ENSPTRP00000073590, GTF3A, POLR1E, GTF3C2, POLR1C, POLR3E, GTF3C5, ENSPTRP00000087216, POLR3A -> RNA Polymerase III Transcription Initiation, and RNA polymerase I complex
TCEANC2, POLR3GL, POLR3C, TBPL2, SNAPC1, BRF1, SNAPC5, POLR3K, RRN3, CD3EAP, POLR1A, POLR3F, BDP1, POLR3G, ZNRD1, TWISTNB, CRCP, POLR3D, BRF2, MAF1, SNAPC4, SNAPC3, POLR1D, SNAPC2, ENSPTRP00000062055, CRCP-2, POLR3B, POLR3H, POLR1B, POLR2E, ENSPTRP00000073590, POLR1E, POLR1C, POLR3E, POLR3A -> RNA Polymerase III Transcription Initiation From Type 3 Promoter, and RNA polymerase I complex
TCEANC2, POLR3GL, POLR3C, TBPL2, BRF1, POLR3K, RRN3, CD3EAP, POLR1A, POLR3F, BDP1, POLR3G, ZNRD1, TWISTNB, CRCP, POLR3D, BRF2, POLR1D, ENSPTRP00000062055, CRCP-2, POLR3B, POLR3H, POLR1B, POLR2E, ENSPTRP00000073590, POLR1E, POLR1C, POLR3E, POLR3A -> RNA polymerase III complex, and RNA polymerase I complex
POLR3GL, POLR3C, POLR3K, POLR3F, POLR3G, CRCP, POLR3D, ENSPTRP00000062055, CRCP-2, POLR3B, POLR3H, POLR2E, ENSPTRP00000073590, POLR3E, POLR3A -> RNA polymerase III complex
POLR3C, POLR3K, POLR3F, POLR3D, ENSPTRP00000062055, POLR3B, POLR3H, POLR2E, POLR3E, POLR3A -> RNA polymerase III complex
POLR3K, POLR3D, POLR3B, POLR3E, POLR3A -> RNA polymerase III complex
CD3EAP, POLR1A, TWISTNB, POLR1D, POLR1B, POLR1E, POLR1C -> RNA polymerase I complex
SNAPC1, SNAPC5, SNAPC4, SNAPC3, SNAPC2 -> snRNA-activating protein complex, and snRNA transcription
GTF3C3, GTF3C4, GTF3C1, GTF3C5, ENSPTRP00000087216 -> 5S class rRNA transcription by RNA polymerase III
ZNF684, CCDC17, RAMAC, RNGTT, RNMT -> mRNA capping, and mRNA cap methyltransferase complex
